Organism: Solanum pennellii
Source: PlantRegMap (part 1 of 2)
Method: promoter scan with the factor's binding motif, no further support

Genes with the motif in their promoter (2507):
Sopen02g026990, Sopen09g026860, Sopen07g024570, Sopen08g011490, Sopen06g030390, Sopen04g005210, Sopen04g034960, Sopen01g004320, Sopen00g004790, Sopen09g032810, Sopen01g028350, Sopen04g022290, Sopen11g016160, Sopen01g016600, Sopen10g016800, Sopen06g030830, Sopen05g013690, Sopen09g024750, Sopen02g011980, Sopen05g016030, Sopen08g025940, Sopen01g005140, Sopen12g014850, Sopen04g010320, Sopen00g004150,
Sopen11g016820, Sopen11g004260, Sopen08g025110, Sopen08g007640, Sopen01g005080, Sopen05g015780, Sopen02g035940, Sopen02g033470, Sopen07g034640, Sopen07g009440, Sopen10g005750, Sopen06g032460, Sopen12g012710, Sopen08g020360, Sopen08g022790, Sopen00g007550, Sopen12g028910, Sopen01g008290, Sopen10g021510, Sopen06g005380, Sopen05g022680, Sopen10g030630, Sopen07g024170, Sopen03g033410, Sopen08g001210,
Sopen01g029460, Sopen01g015940, Sopen02g014810, Sopen12g014730, Sopen11g016760, Sopen01g042040, Sopen04g010010, Sopen11g021850, Sopen07g029200, Sopen01g035070, Sopen04g035650, Sopen10g035070, Sopen00g008900, Sopen07g010150, Sopen04g016250, Sopen05g025100, Sopen06g002510, Sopen00g012440, Sopen04g008540, Sopen11g010090, Sopen02g031380, Sopen12g023520, Sopen12g011400, Sopen12g008130, Sopen09g003150,
Sopen00g002140, Sopen08g017230, Sopen01g025510, Sopen01g036880, Sopen09g001600, Sopen06g017400, Sopen00g002010, Sopen05g021090, Sopen08g025250, Sopen02g032050, Sopen05g018880, Sopen04g016890, Sopen00g001160, Sopen09g034010, Sopen06g033240, Sopen05g029730, Sopen08g024770, Sopen09g034350, Sopen03g036010, Sopen05g011610, Sopen05g029550, Sopen07g019520, Sopen05g032700, Sopen09g010690, Sopen08g017590,
Sopen01g039450, Sopen02g038820, Sopen01g035150, Sopen08g027910, Sopen08g009490, Sopen09g008440, Sopen00g006730, Sopen11g005400, Sopen09g004410, Sopen05g010200, Sopen09g033700, Sopen02g010140, Sopen02g014890, Sopen07g025190, Sopen03g039800, Sopen08g030610, Sopen09g001230, Sopen08g003810, Sopen09g033920, Sopen05g008320, Sopen10g007360, Sopen01g053930, Sopen09g010080, Sopen09g025620, Sopen06g033780,
Sopen03g001350, Sopen02g010740, Sopen02g002370, Sopen11g016950, Sopen02g032350, Sopen03g014220, Sopen01g012850, Sopen07g032200, Sopen10g025340, Sopen02g021340, Sopen11g020690, Sopen06g010630, Sopen02g010850, Sopen05g017490, Sopen05g022970, Sopen09g027580, Sopen04g008360, Sopen04g014590, Sopen08g008230, Sopen11g021890, Sopen12g014780, Sopen06g030870, Sopen09g016510, Sopen10g014270, Sopen01g020290,
Sopen01g035140, Sopen03g031770, Sopen11g026190, Sopen03g032670, Sopen09g015880, Sopen09g009430, Sopen07g008890, Sopen02g017920, Sopen04g021190, Sopen09g028920, Sopen01g019090, Sopen05g021060, Sopen05g024590, Sopen03g032720, Sopen00g010380, Sopen09g007530, Sopen04g015440, Sopen05g033570, Sopen05g002920, Sopen04g017700, Sopen03g038820, Sopen01g025930, Sopen10g023780, Sopen04g030150, Sopen11g016430,
Sopen10g011220, Sopen10g015510, Sopen01g043980, Sopen11g011880, Sopen03g017200, Sopen02g018550, Sopen09g020330, Sopen02g027190, Sopen03g025420, Sopen01g014540, Sopen05g005990, Sopen01g010020, Sopen07g026440, Sopen07g021880, Sopen11g028850, Sopen02g014650, Sopen07g018400, Sopen05g019600, Sopen00g008320, Sopen03g032590, Sopen04g011960, Sopen05g010730, Sopen02g022220, Sopen09g022370, Sopen12g013760,
Sopen01g005160, Sopen07g017440, Sopen12g017720, Sopen01g036450, Sopen05g005690, Sopen03g040330, Sopen05g004420, Sopen07g010480, Sopen01g004640, Sopen01g008350, Sopen07g004260, Sopen06g001660, Sopen01g053630, Sopen11g006890, Sopen02g009800, Sopen06g026640, Sopen10g027870, Sopen09g024220, Sopen08g007450, Sopen06g005260, Sopen08g015870, Sopen06g011530, Sopen09g015520, Sopen08g001050, Sopen10g024210,
Sopen04g010600, Sopen01g014500, Sopen02g036010, Sopen05g003110, Sopen03g032560, Sopen03g036910, Sopen01g001490, Sopen03g003870, Sopen01g030300, Sopen08g013290, Sopen07g020570, Sopen01g034360, Sopen00g013550, Sopen03g012050, Sopen08g016330, Sopen06g009700, Sopen03g001250, Sopen02g034350, Sopen03g027190, Sopen12g006250, Sopen04g003600, Sopen09g026970, Sopen06g013970, Sopen07g023350, Sopen09g021370,
Sopen03g038940, Sopen09g008250, Sopen06g022450, Sopen03g037280, Sopen04g019320, Sopen03g021170, Sopen05g004400, Sopen01g045490, Sopen12g013870, Sopen02g002390, Sopen11g027420, Sopen07g014490, Sopen03g032290, Sopen04g035060, Sopen04g001780, Sopen01g009900, Sopen12g033600, Sopen05g011920, Sopen02g024180, Sopen08g012720, Sopen04g028580, Sopen01g019080, Sopen05g010890, Sopen08g030880, Sopen01g046790,
Sopen08g001900, Sopen06g007990, Sopen01g024140, Sopen09g004180, Sopen07g034730, Sopen06g017880, Sopen05g017740, Sopen00g001320, Sopen09g012950, Sopen03g001930, Sopen01g024910, Sopen01g045610, Sopen11g027560, Sopen02g006330, Sopen01g008100, Sopen07g023670, Sopen09g016580, Sopen02g010500, Sopen01g051700, Sopen08g027370, Sopen04g001850, Sopen05g016060, Sopen03g012870, Sopen03g024700, Sopen03g037290,
Sopen11g007170, Sopen00g001680, Sopen03g018530, Sopen06g021750, Sopen11g014220, Sopen09g007540, Sopen02g004110, Sopen06g031760, Sopen12g034590, Sopen06g028570, Sopen01g010240, Sopen05g015730, Sopen06g024730, Sopen05g034740, Sopen10g002090, Sopen11g025800, Sopen01g047750, Sopen10g019660, Sopen03g015680, Sopen03g026870, Sopen02g026970, Sopen01g006960, Sopen02g002080, Sopen04g034840, Sopen04g002170,
Sopen09g014270, Sopen01g047310, Sopen00g007640, Sopen11g022660, Sopen01g045620, Sopen05g005370, Sopen03g028050, Sopen01g050240, Sopen00g007560, Sopen05g016560, Sopen10g004640, Sopen08g002770, Sopen05g001800, Sopen02g030530, Sopen09g010520, Sopen02g036590, Sopen10g030150, Sopen01g012830, Sopen01g050320, Sopen07g032900, Sopen08g018300, Sopen12g031320, Sopen04g015740, Sopen01g035480, Sopen11g025760,
Sopen08g020070, Sopen03g041060, Sopen04g010800, Sopen01g030330, Sopen09g034130, Sopen01g022560, Sopen05g001870, Sopen09g021880, Sopen12g016440, Sopen10g015500, Sopen06g014160, Sopen09g012180, Sopen12g024270, Sopen02g035360, Sopen05g005830, Sopen01g027220, Sopen06g012280, Sopen03g030100, Sopen01g008150, Sopen06g004730, Sopen09g008400, Sopen05g011260, Sopen08g008020, Sopen08g021000, Sopen08g006190,
Sopen02g015840, Sopen03g001300, Sopen03g023570, Sopen10g012750, Sopen04g032480, Sopen08g029520, Sopen03g003060, Sopen09g012690, Sopen11g004850, Sopen11g022500, Sopen03g008320, Sopen11g018680, Sopen10g026290, Sopen04g001670, Sopen05g021780, Sopen04g033310, Sopen06g006270, Sopen05g018760, Sopen09g021730, Sopen12g029940, Sopen12g022640, Sopen09g026070, Sopen06g002570, Sopen01g014410, Sopen08g022480,
Sopen04g025060, Sopen06g003760, Sopen10g028950, Sopen11g025560, Sopen05g020130, Sopen06g024170, Sopen12g033070, Sopen09g016550, Sopen02g013360, Sopen05g011240, Sopen06g029660, Sopen03g003900, Sopen09g005360, Sopen07g020290, Sopen11g024420, Sopen08g026100, Sopen05g025470, Sopen08g030040, Sopen12g029510, Sopen07g009520, Sopen07g029430, Sopen09g023540, Sopen00g010390, Sopen06g010180, Sopen12g009400,
Sopen03g032790, Sopen12g017300, Sopen04g010290, Sopen09g024980, Sopen00g011500, Sopen11g012600, Sopen06g027470, Sopen08g022940, Sopen12g004010, Sopen06g034240, Sopen10g026440, Sopen00g001870, Sopen04g001290, Sopen03g040000, Sopen07g003620, Sopen09g026570, Sopen10g033810, Sopen11g022200, Sopen06g022690, Sopen03g029820, Sopen10g023200, Sopen07g031070, Sopen02g025340, Sopen06g035710, Sopen02g031020,
Sopen11g001910, Sopen12g028130, Sopen03g035650, Sopen07g019470, Sopen00g008410, Sopen03g027760, Sopen08g017580, Sopen01g021910, Sopen06g034190, Sopen07g021220, Sopen01g052140, Sopen07g012210, Sopen05g031160, Sopen11g022060, Sopen06g003070, Sopen09g030030, Sopen02g001300, Sopen12g011170, Sopen04g007940, Sopen03g003550, Sopen06g007760, Sopen04g004490, Sopen06g011030, Sopen09g010850, Sopen11g008690,
Sopen01g032620, Sopen12g024340, Sopen09g003740, Sopen06g034170, Sopen08g016000, Sopen03g013190, Sopen01g034740, Sopen00g004130, Sopen08g028650, Sopen10g032290, Sopen06g026810, Sopen06g033600, Sopen00g008810, Sopen01g041490, Sopen11g023710, Sopen10g016060, Sopen12g002830, Sopen01g015180, Sopen02g006370, Sopen12g027990, Sopen11g027550, Sopen01g031610, Sopen12g009810, Sopen01g040370, Sopen02g022370,
Sopen09g028780, Sopen10g002080, Sopen08g028110, Sopen03g005060, Sopen01g002270, Sopen01g006690, Sopen09g024250, Sopen11g015270, Sopen09g034340, Sopen12g013300, Sopen11g026560, Sopen03g012510, Sopen04g020240, Sopen10g035320, Sopen03g024840, Sopen04g036060, Sopen08g005840, Sopen02g001380, Sopen10g035350, Sopen06g016350, Sopen05g018220, Sopen12g009440, Sopen08g021130, Sopen12g029720, Sopen03g029040,
Sopen07g012520, Sopen12g034910, Sopen08g011030, Sopen08g013840, Sopen06g022280, Sopen10g015860, Sopen09g010460, Sopen12g033300, Sopen04g032910, Sopen04g029330, Sopen04g022150, Sopen06g007170, Sopen10g026000, Sopen08g016250, Sopen12g001390, Sopen01g030880, Sopen04g026850, Sopen05g021670, Sopen05g013660, Sopen12g008100, Sopen12g026190, Sopen12g029790, Sopen05g028040, Sopen03g013590, Sopen09g003470,
Sopen04g036480, Sopen03g029640, Sopen08g030000, Sopen07g028970, Sopen10g030960, Sopen08g017350, Sopen10g025020, Sopen05g006590, Sopen10g034860, Sopen01g030620, Sopen03g008260, Sopen01g039690, Sopen04g006540, Sopen11g002610, Sopen07g017920, Sopen06g015220, Sopen11g006270, Sopen11g030080, Sopen00g012320, Sopen03g016000, Sopen11g025310, Sopen05g019730, Sopen12g002460, Sopen02g030000, Sopen02g026790,
Sopen03g011510, Sopen06g019300, Sopen09g002150, Sopen07g022140, Sopen03g037440, Sopen12g014860, Sopen04g035520, Sopen00g012370, Sopen09g012110, Sopen09g028340, Sopen04g004600, Sopen06g025250, Sopen08g029150, Sopen07g009430, Sopen01g040110, Sopen04g025840, Sopen03g017980, Sopen02g034690, Sopen09g018420, Sopen06g035770, Sopen01g050920, Sopen04g020850, Sopen02g005740, Sopen02g016030, Sopen04g022330,
Sopen05g026710, Sopen09g005430, Sopen07g008220, Sopen05g005210, Sopen06g001310, Sopen04g024800, Sopen01g009180, Sopen03g002320, Sopen09g019010, Sopen11g021060, Sopen01g029990, Sopen07g019600, Sopen02g009770, Sopen00g003780, Sopen10g016300, Sopen10g013110, Sopen06g001560, Sopen07g026370, Sopen12g002470, Sopen08g002620, Sopen04g002040, Sopen10g017650, Sopen04g014230, Sopen07g012970, Sopen07g023940,
Sopen07g008720, Sopen01g036040, Sopen04g020670, Sopen10g033440, Sopen03g004400, Sopen09g031650, Sopen05g017080, Sopen09g015050, Sopen08g027450, Sopen12g028080, Sopen05g030970, Sopen05g031500, Sopen01g030440, Sopen09g022540, Sopen01g019190, Sopen12g006350, Sopen04g016150, Sopen03g008920, Sopen08g006210, Sopen06g031060, Sopen07g014080, Sopen07g018710, Sopen12g032000, Sopen02g013750, Sopen03g025550,
Sopen04g031140, Sopen08g017130, Sopen01g027000, Sopen01g052190, Sopen09g003300, Sopen10g009370, Sopen06g023030, Sopen02g010930, Sopen12g030700, Sopen09g020620, Sopen08g018970, Sopen06g015740, Sopen03g032970, Sopen08g007570, Sopen10g026230, Sopen06g019460, Sopen02g013290, Sopen06g022160, Sopen07g006960, Sopen01g047030, Sopen10g032660, Sopen01g023490, Sopen06g023690, Sopen10g017900, Sopen01g006230,
Sopen04g010300, Sopen07g009060, Sopen10g027490, Sopen11g001280, Sopen05g024530, Sopen12g019180, Sopen06g004950, Sopen06g033770, Sopen03g037150, Sopen02g032490, Sopen04g017330, Sopen10g021910, Sopen02g015780, Sopen11g029580, Sopen05g030050, Sopen01g009210, Sopen08g014450, Sopen01g043000, Sopen08g020440, Sopen01g008570, Sopen07g013040, Sopen05g015120, Sopen06g011850, Sopen05g012190, Sopen02g018950,
Sopen01g008940, Sopen05g030430, Sopen07g015300, Sopen07g025100, Sopen05g004030, Sopen06g013390, Sopen03g033530, Sopen02g013980, Sopen01g001900, Sopen00g002110, Sopen03g019190, Sopen09g010890, Sopen06g034480, Sopen01g004150, Sopen03g001600, Sopen06g016490, Sopen00g011340, Sopen06g019490, Sopen08g013240, Sopen04g018130, Sopen02g029650, Sopen02g033380, Sopen01g017900, Sopen10g021380, Sopen05g026430,
Sopen09g036460, Sopen08g020270, Sopen08g026040, Sopen11g008210, Sopen03g038370, Sopen08g028220, Sopen03g037080, Sopen12g034030, Sopen02g003730, Sopen12g022380, Sopen04g011990, Sopen11g027230, Sopen05g003450, Sopen01g041480, Sopen10g024340, Sopen02g018260, Sopen06g018180, Sopen08g021720, Sopen09g008240, Sopen08g003690, Sopen08g012110, Sopen11g028060, Sopen02g014750, Sopen10g014740, Sopen11g015850,
Sopen10g029130, Sopen03g002960, Sopen04g030710, Sopen05g033310, Sopen06g002590, Sopen11g018420, Sopen11g024930, Sopen06g034250, Sopen12g028370, Sopen01g048630, Sopen03g032680, Sopen08g012930, Sopen04g023370, Sopen06g013380, Sopen01g050910, Sopen01g022180, Sopen00g003800, Sopen03g017740, Sopen08g020680, Sopen06g007040, Sopen12g034960, Sopen03g040440, Sopen06g018170, Sopen03g027860, Sopen04g009070,
Sopen07g014200, Sopen02g006110, Sopen11g009460, Sopen01g010980, Sopen04g017320, Sopen11g008620, Sopen00g009700, Sopen09g009630, Sopen12g022210, Sopen03g035680, Sopen02g025390, Sopen12g015400, Sopen11g015860, Sopen10g017730, Sopen01g005640, Sopen12g012320, Sopen09g002930, Sopen01g013440, Sopen06g004180, Sopen08g014190, Sopen07g016350, Sopen10g014230, Sopen09g031980, Sopen00g004470, Sopen10g020580,
Sopen11g029000, Sopen03g038270, Sopen09g016380, Sopen06g012880, Sopen03g034980, Sopen03g033870, Sopen01g002950, Sopen04g023640, Sopen07g015670, Sopen02g009010, Sopen01g026430, Sopen09g005130, Sopen07g033680, Sopen12g021900, Sopen06g016970, Sopen01g040680, Sopen09g027540, Sopen03g010000, Sopen10g033110, Sopen09g025220, Sopen00g001260, Sopen05g024680, Sopen03g022420, Sopen02g001950, Sopen02g023590,
Sopen06g018100, Sopen02g004310, Sopen07g003150, Sopen11g020340, Sopen01g010520, Sopen07g009290, Sopen00g001040, Sopen00g002020, Sopen06g030580, Sopen08g011380, Sopen03g035110, Sopen01g013220, Sopen10g017370, Sopen11g007770, Sopen10g024500, Sopen04g021710, Sopen12g003390, Sopen05g024140, Sopen08g001250, Sopen01g027970, Sopen07g002340, Sopen12g005570, Sopen03g012980, Sopen04g027710, Sopen09g035260,
Sopen06g032590, Sopen04g016220, Sopen04g034080, Sopen10g003430, Sopen00g001820, Sopen09g022920, Sopen03g023550, Sopen02g010910, Sopen05g015590, Sopen03g022510, Sopen04g017340, Sopen06g027250, Sopen03g025870, Sopen01g041800, Sopen06g023560, Sopen06g032360, Sopen05g007430, Sopen08g022540, Sopen03g007770, Sopen01g012580, Sopen06g022840, Sopen08g026820, Sopen09g020190, Sopen03g007060, Sopen05g019750,
Sopen10g011950, Sopen00g013790, Sopen01g003210, Sopen10g020960, Sopen11g010200, Sopen06g032620, Sopen08g023390, Sopen01g007490, Sopen00g008070, Sopen09g022110, Sopen09g034650, Sopen09g004800, Sopen05g032730, Sopen11g018050, Sopen02g031600, Sopen05g006160, Sopen00g012180, Sopen01g003270, Sopen03g033810, Sopen05g017250, Sopen10g024000, Sopen10g010700, Sopen12g001500, Sopen01g051030, Sopen02g009410,
Sopen02g036820, Sopen11g020310, Sopen12g016710, Sopen04g022310, Sopen08g011120, Sopen06g024880, Sopen10g005620, Sopen00g006020, Sopen01g048340, Sopen05g029030, Sopen01g022580, Sopen12g031680, Sopen01g032610, Sopen01g013510, Sopen05g013060, Sopen04g008330, Sopen03g034640, Sopen06g033870, Sopen02g026960, Sopen05g018140, Sopen10g014830, Sopen10g018880, Sopen03g023330, Sopen04g003760, Sopen08g017190,
Sopen10g033660, Sopen04g022070, Sopen08g023160, Sopen12g011300, Sopen12g010700, Sopen10g014420, Sopen00g001340, Sopen08g002130, Sopen12g012160, Sopen04g005570, Sopen06g027460, Sopen02g013690, Sopen03g011740, Sopen01g009860, Sopen06g002640, Sopen08g030490, Sopen07g030400, Sopen04g027190, Sopen01g015630, Sopen06g009610, Sopen11g028620, Sopen11g009670, Sopen00g005540, Sopen00g013130, Sopen08g026270,
Sopen02g030940, Sopen09g001440, Sopen10g020500, Sopen01g017790, Sopen05g012800, Sopen00g011490, Sopen04g029680, Sopen10g001480, Sopen04g003800, Sopen02g001850, Sopen07g007730, Sopen04g028380, Sopen05g019710, Sopen11g005770, Sopen04g030240, Sopen09g031970, Sopen12g009050, Sopen05g023640, Sopen12g011730, Sopen11g026210, Sopen07g034160, Sopen11g015740, Sopen11g009810, Sopen02g028480, Sopen05g010140,
Sopen03g007760, Sopen02g028690, Sopen04g016130, Sopen05g033160, Sopen01g007050, Sopen03g022790, Sopen12g020830, Sopen03g041780, Sopen04g036080, Sopen01g040310, Sopen11g020200, Sopen09g031020, Sopen01g006570, Sopen09g019690, Sopen10g015420, Sopen04g025360, Sopen05g005710, Sopen09g011040, Sopen11g019890, Sopen10g005690, Sopen01g030570, Sopen01g015410, Sopen02g033770, Sopen02g013400, Sopen08g017760,
Sopen07g006300, Sopen08g013550, Sopen11g005140, Sopen09g032640, Sopen00g005520, Sopen01g002280, Sopen09g004940, Sopen03g033940, Sopen11g017030, Sopen00g014330, Sopen01g035320, Sopen02g034650, Sopen01g039320, Sopen01g002700, Sopen09g030950, Sopen03g021040, Sopen06g030460, Sopen06g034690, Sopen10g012640, Sopen07g012120, Sopen07g020080, Sopen07g019700, Sopen08g027580, Sopen02g002980, Sopen05g027510,
Sopen12g015910, Sopen04g015980, Sopen06g028960, Sopen00g001460, Sopen05g014760, Sopen01g026630, Sopen08g029940, Sopen07g015770, Sopen03g034570, Sopen10g008520, Sopen04g015960, Sopen10g002040, Sopen11g010310, Sopen12g021430, Sopen03g033460, Sopen05g007120, Sopen10g001870, Sopen02g020880, Sopen01g017600, Sopen02g019950, Sopen12g012610, Sopen10g009480, Sopen00g008870, Sopen03g017600, Sopen10g029270,
Sopen04g019920, Sopen06g021720, Sopen07g002890, Sopen09g032850, Sopen09g025970, Sopen06g019650, Sopen05g014640, Sopen08g021060, Sopen07g026220, Sopen02g009090, Sopen01g003780, Sopen03g040310, Sopen07g002210, Sopen00g002120, Sopen01g032420, Sopen03g006920, Sopen07g010360, Sopen01g030790, Sopen06g013210, Sopen10g022750, Sopen01g036900, Sopen05g032030, Sopen07g021980, Sopen01g023970, Sopen00g014120,
Sopen10g014680, Sopen04g004160, Sopen11g005600, Sopen07g032820, Sopen05g017240, Sopen08g001340, Sopen02g021060, Sopen11g016770, Sopen01g032060, Sopen00g001280, Sopen02g007390, Sopen06g009980, Sopen02g030250, Sopen06g003460, Sopen01g029260, Sopen10g022460, Sopen08g003700, Sopen12g002900, Sopen12g027890, Sopen09g001950, Sopen07g024100, Sopen12g013230, Sopen01g042370, Sopen09g032290, Sopen09g026760,
Sopen03g005690, Sopen07g005190, Sopen10g029370, Sopen04g018950, Sopen00g013140, Sopen03g011120, Sopen07g034250, Sopen01g007880, Sopen10g032740, Sopen06g011710, Sopen07g007610, Sopen11g007310, Sopen12g009100, Sopen09g011530, Sopen07g011560, Sopen08g021360, Sopen02g034380, Sopen10g029920, Sopen01g034420, Sopen11g002290, Sopen11g015390, Sopen11g011610, Sopen09g017480, Sopen10g025120, Sopen04g005430,
Sopen09g011620, Sopen06g027050, Sopen05g029940, Sopen05g022760, Sopen07g001690, Sopen03g030300, Sopen00g005860, Sopen01g053920, Sopen00g004760, Sopen12g030860, Sopen07g018600, Sopen03g014310, Sopen11g022830, Sopen11g006290, Sopen05g021590, Sopen02g022740, Sopen12g031520, Sopen12g003540, Sopen00g007750, Sopen04g032030, Sopen10g005680, Sopen03g003010, Sopen00g001730, Sopen02g035540, Sopen00g002460,
Sopen01g042390, Sopen07g008150, Sopen01g029930, Sopen03g010890, Sopen03g025720, Sopen07g016990, Sopen01g047990, Sopen06g010220, Sopen01g022980, Sopen09g020370, Sopen05g005190, Sopen11g008500, Sopen02g023580, Sopen00g012130, Sopen00g010600, Sopen01g040060, Sopen00g008820, Sopen03g016340, Sopen03g015440, Sopen02g038810, Sopen07g034040, Sopen01g049430, Sopen01g019470, Sopen10g022100, Sopen11g012430,
Sopen10g029840, Sopen02g005760, Sopen02g029910, Sopen11g028860, Sopen10g030980, Sopen07g033690, Sopen03g003540, Sopen02g038140, Sopen12g011740, Sopen03g020700, Sopen01g021120, Sopen05g009600, Sopen07g025330, Sopen02g024010, Sopen11g026500, Sopen09g019270, Sopen12g021500, Sopen06g011970, Sopen02g037050, Sopen11g019070, Sopen06g025590, Sopen01g038320, Sopen03g006610, Sopen01g004220, Sopen01g034700,
Sopen06g007150, Sopen08g001390, Sopen09g026120, Sopen07g015370, Sopen10g012920, Sopen02g014840, Sopen00g008540, Sopen04g016510, Sopen01g003160, Sopen00g010620, Sopen01g016880, Sopen06g015340, Sopen01g039550, Sopen00g004580, Sopen07g006920, Sopen03g031030, Sopen09g022610, Sopen02g022800, Sopen11g012380, Sopen05g031120, Sopen09g022570, Sopen05g021450, Sopen07g003110, Sopen03g036570, Sopen01g052650,
Sopen06g011000, Sopen08g007700, Sopen09g005190, Sopen11g022960, Sopen07g022550, Sopen02g007400, Sopen07g004070, Sopen05g022740, Sopen02g030670, Sopen08g005020, Sopen06g012840, Sopen07g018900, Sopen00g006480, Sopen09g004870, Sopen10g016890, Sopen02g036890, Sopen01g036810, Sopen12g009800, Sopen01g035710, Sopen05g034930, Sopen10g016420, Sopen06g014810, Sopen12g016740, Sopen10g025720, Sopen03g008480,
Sopen07g025040, Sopen04g008510, Sopen03g020150, Sopen09g019950, Sopen07g001370, Sopen02g009600, Sopen04g022340, Sopen03g018940, Sopen03g029510, Sopen09g028380, Sopen05g003480, Sopen10g023630, Sopen11g027670, Sopen00g001030, Sopen04g020320, Sopen08g013760, Sopen08g016690, Sopen06g022200, Sopen07g008100, Sopen00g001860, Sopen09g008950, Sopen01g033370, Sopen04g001410, Sopen11g013110, Sopen10g022310

Regulon: Sopen04g034520 targets
